Isoprenoid biosynthesis in Tunicatimonas pelagia NBRC 107804

Genome GCF_030506325.1 (Bacteroidota); 12 of 18 orthologous groups present.

- GlpA, Glycerol-3-phosphate dehydrogenase (COG0578; EC 1.1.5.3): P0M28_RS27730 (WP_302206755.1, 522 aa)
- GpsA, Glycerol-3-phosphate dehydrogenase (COG0240; EC 1.1.1.94): P0M28_RS20460 (WP_302204688.1, 345 aa)
- HMG1, Hydroxymethylglutaryl-CoA reductase (COG1257; EC 1.1.1.34): P0M28_RS07155 (WP_302209025.1, 378 aa)
- ERG12, Mevalonate kinase (COG1577; EC 2.7.1.36): P0M28_RS13565 (WP_302210449.1, 334 aa)
- LldD, Isopentenyl-diphosphate delta-isomerase (COG1304; EC 5.3.3.2): P0M28_RS00330 (WP_302207338.1, 388 aa)
- Dxr, 1-deoxy-D-xylulose 5-phosphate reductoisomerase (COG0743; EC 1.1.1.267): P0M28_RS26220 (WP_302206431.1, 388 aa)
- IspA, Geranylgeranyl pyrophosphate synthase (COG0142; EC 2.5.1.10): P0M28_RS15350 (WP_302203265.1, 323 aa), P0M28_RS23535 (WP_302205619.1, 327 aa)
- IspD, 2-C-methyl-D-erythritol 4-phosphate cytidylyltransferase (COG1211; EC 2.7.7.60): P0M28_RS27755 (WP_302206760.1, 231 aa)
- IspE, 4-diphosphocytidyl-2-C-methyl-D-erythritol 2-phosphate synthase (COG1947; EC 2.7.1.148): P0M28_RS09185 (WP_302209546.1, 273 aa)
- IspF, 2-C-methyl-D-erythritol 2,4-cyclodiphosphate synthase (COG0245; EC 4.6.1.12): P0M28_RS09145 (WP_302209535.1, 161 aa)
- IspG, 4-hydroxy-3-methylbut-2-enyl diphosphate synthase IspG/GcpE (COG0821; EC 1.17.7.1;EC 1.17.7.3): P0M28_RS20355 (WP_302204661.1, 663 aa)
- IspH, 4-Hydroxy-3-methylbut-2-enyl diphosphate reductase IspH (COG0761; EC 1.17.7.4): P0M28_RS25915 (WP_302206337.1, 299 aa), P0M28_RS27960 (WP_302206800.1, 281 aa)
Not found in this genome: DAK1 (COG2376), GldA (COG0371), PksG (COG3425), ERG8 (COG3890), MVD1 (COG3407), Idi (COG1443)
